MapMan bin: Photosynthesis > photophosphorylation > cytochrome b6/f complex > assembly > CCS cytochrome f/c6 maturation system (system II) > assembly factor (Ccs1/CcsB)
Species: Hordeum vulgare
Database: MapMan bin assignment (PLAZA 5.0)
Identifier: 1.1.2.9.2.2
Parent bin: Photosynthesis > photophosphorylation > cytochrome b6/f complex > assembly > CCS cytochrome f/c6 maturation system (system II)

Genes assigned to this bin (1):
- Horvu_MOREX_5H01G586100
